Glyoxylate cycle in Raineya orbicola

Class: Carbohydrate metabolism. Proteins placed by automatic annotation (unreviewed entries).

Sub-pathway: (S)-malate from isocitrate
Step 2 of 2: malate synthase (EC 2.3.3.9). Genes: Rain11_1924 (A0A2N3IBU3)
  glyoxylate + acetyl-CoA + H2O = (S)-malate + CoA + H(+) [RHEA:18181]
